One subsystem of EMBL GEMs Oceanobacillus damuensis PT 20, a genome-scale metabolic model of Oceanobacillus damuensis PT 20: 49 reactions and 26 genes.
The model file names no subsystems; reactions are grouped by the subsystem or pathway that their identifiers have in BiGG, VMH, KEGG or MetaCyc, so a group may be only a fragment of its pathway.

1. Acyl-CoA dehydrogenase (butanoyl-CoA), EC 1.3.99.3
   Butanoyl-CoA + FAD <=> Crotonoyl-CoA + FADH2  (cytosol)
   Genes: WP_067726179.1 or WP_067726531.1

2. 3-hydroxyacyl-CoA dehydratase (3-hydroxybutanoyl-CoA), EC 4.2.1.55
   (S)-3-Hydroxybutanoyl-CoA <=> Crotonoyl-CoA + H2O  (cytosol)
   Genes: WP_067726147.1 or WP_067726190.1 or WP_067726204.1 or WP_067726521.1 or WP_067726547.1

3. Acyl-CoA dehydrogenase (hexanoyl-CoA), EC 1.3.99.3
   FAD + Hexanoyl-CoA (n-C6:0CoA) <=> FADH2 + Trans-Hex-2-enoyl-CoA  (cytosol)
   Genes: WP_067726179.1 or WP_067726531.1

4. 3-hydroxyacyl-CoA dehydratase (3-hydroxyhexanoyl-CoA), EC 4.2.1.74
   (S)-3-Hydroxyhexanoyl-CoA <=> H2O + Trans-Hex-2-enoyl-CoA  (cytosol)
   Genes: WP_067726147.1 or WP_067726190.1 or WP_067726204.1 or WP_067726521.1 or WP_067726547.1 or WP_067727240.1 or WP_067730332.1

5. Acyl-CoA dehydrogenase (octanoyl-CoA), EC 1.3.99.3
   FAD + Octanoyl-CoA (n-C8:0CoA) <=> FADH2 + Trans-Oct-2-enoyl-CoA  (cytosol)
   Genes: WP_067726179.1 or WP_067726531.1

6. 3-hydroxyacyl-CoA dehydratase (3-hydroxyoctanoyl-CoA), EC 4.2.1.74
   (S)-3-Hydroxyoctanoyl-CoA <=> H2O + Trans-Oct-2-enoyl-CoA  (cytosol)
   Genes: WP_067726147.1 or WP_067726190.1 or WP_067726204.1 or WP_067726521.1 or WP_067726547.1 or WP_067727240.1 or WP_067730332.1

7. Acyl-CoA dehydrogenase (dodecanoyl-CoA), EC 1.3.99.3
   Dodecanoyl-CoA (n-C12:0CoA) + FAD => Trans-Dodec-2-enoyl-CoA + FADH2  (cytosol)
   Genes: WP_067726179.1 or WP_067726531.1

8. 3-hydroxyacyl-CoA dehydratase (3-hydroxydodecanoyl-CoA), EC 4.2.1.74
   (S)-3-Hydroxydodecanoyl-CoA <=> Trans-Dodec-2-enoyl-CoA + H2O  (cytosol)
   Genes: WP_067726147.1 or WP_067726190.1 or WP_067726204.1 or WP_067726521.1 or WP_067726547.1

9. Acyl-CoA dehydrogenase (tetradecanoyl-CoA), EC 1.3.99.3
   FAD + Tetradecanoyl-CoA (n-C14:0CoA) <=> FADH2 + Trans-Tetradec-2-enoyl-CoA  (cytosol)
   Genes: WP_067726179.1 or WP_067726531.1

10. 3-cis-2-trans-enoyl-CoA isomerase, EC 5.3.3.8
   Tetradecenoyl-CoA (n-C14:1CoA) <=> Trans-Tetradec-2-enoyl-CoA  (cytosol)
   Genes: WP_067726190.1 or WP_067726204.1 or WP_067726521.1 or WP_067726547.1 or WP_067729522.1

11. 3-hydroxyacyl-CoA dehydratase (3-hydroxytetradecanoyl-CoA), EC 4.2.1.74
   (S)-3-Hydroxytetradecanoyl-CoA <=> H2O + Trans-Tetradec-2-enoyl-CoA  (cytosol)
   Genes: WP_067726147.1 or WP_067726190.1 or WP_067726204.1 or WP_067726521.1 or WP_067726547.1 or WP_067727240.1 or WP_067730332.1

12. Acyl-CoA dehydrogenase (octadecanoyl-CoA)
   FAD + Stearoyl-CoA (n-C18:0CoA) <=> FADH2 + Trans-Octadec-2-enoyl-CoA  (cytosol)
   Genes: WP_067726179.1 or WP_067726531.1

13. 3-cis-2-trans-enoyl-CoA isomerase, EC 5.3.3.8
   Octadecenoyl-CoA (n-C18:1CoA) <=> Trans-Octadec-2-enoyl-CoA  (cytosol)
   Genes: WP_067726190.1 or WP_067726204.1 or WP_067726521.1 or WP_067726547.1 or WP_067729522.1

14. 3-hydroxyacyl-CoA dehydratase (3-hydroxyoctadecanoyl-CoA), EC 4.2.1.134
   (S)-3-Hydroxyoctadecanoyl-CoA <=> H2O + Trans-Octadec-2-enoyl-CoA  (cytosol)
   Genes: WP_067726190.1 or WP_067726204.1 or WP_067726521.1 or WP_067726547.1

15. 3-cis-2-trans-enoyl-CoA isomerase, EC 5.3.3.8
   Hexadecenoyl-CoA (n-C16:1CoA) <=> Trans-Hexadec-2-enoyl-CoA  (cytosol)
   Genes: WP_067726190.1 or WP_067726204.1 or WP_067726521.1 or WP_067726547.1 or WP_067729522.1

16. Acyl-CoA dehydrogenase (hexadecanoyl-CoA), EC 1.3.99.3
   FAD + Palmitoyl-CoA (n-C16:0CoA) <=> FADH2 + Trans-Hexadec-2-enoyl-CoA  (cytosol)
   Genes: WP_067726179.1 or WP_067726531.1

17. 3-hydroxyacyl-CoA dehydratase (3-hydroxyhexadecanoyl-CoA), EC 4.2.1.74
   (S)-3-Hydroxyhexadecanoyl-CoA <=> H2O + Trans-Hexadec-2-enoyl-CoA  (cytosol)
   Genes: WP_067726147.1 or WP_067726190.1 or WP_067726204.1 or WP_067726521.1 or WP_067726547.1 or WP_067727240.1 or WP_067730332.1

18. Acetyl-CoA C-acetyltransferase, EC 2.3.1.9
   2 Acetyl-CoA <=> Acetoacetyl-CoA + CoA  (cytosol)
   Genes: WP_067726186.1 or WP_067727137.1 or WP_067728466.1

19. 3-hydroxyacyl-CoA dehydrogenase (acetoacetyl-CoA), EC 1.1.1.35
   Acetoacetyl-CoA + H+ + NADH <=> (S)-3-Hydroxybutanoyl-CoA + NAD+  (cytosol)
   Genes: WP_067726550.1

20. 3-hydroxyacyl-CoA dehydrogenase (acetoacetyl-CoA), EC 1.1.1.35
   (S)-3-Hydroxybutanoyl-CoA + NAD+ => Acetoacetyl-CoA + H+ + NADH  (cytosol)
   Genes: WP_067726196.1 or WP_067729522.1

21. Acetyl-CoA C-acyltransferase (butanoyl-CoA) (r), EC 2.3.1.9
   Acetyl-CoA + Butanoyl-CoA <=> 3-Oxohexanoyl-CoA + CoA  (cytosol)
   Genes: WP_067727137.1 or WP_067727208.1

22. 3-hydroxyacyl-CoA dehydrogenase (3-oxohexanoyl-CoA), EC 1.1.1.35
   3-Oxohexanoyl-CoA + H+ + NADH <=> (S)-3-Hydroxyhexanoyl-CoA + NAD+  (cytosol)
   Genes: WP_067726550.1 or WP_067727207.1

23. 3-hydroxyacyl-CoA dehydrogenase (3-oxohexanoyl-CoA), EC 1.1.1.35
   (S)-3-Hydroxyhexanoyl-CoA + NAD+ => 3-Oxohexanoyl-CoA + H+ + NADH  (cytosol)
   Genes: WP_067726196.1 or WP_067729522.1

24. Acetyl-CoA C-acyltransferase (hexanoyl-CoA) (r), EC 2.3.1.9
   Acetyl-CoA + Hexanoyl-CoA (n-C6:0CoA) <=> 3-Oxooctanoyl-CoA + CoA  (cytosol)
   Genes: WP_067727137.1 or WP_067727208.1

25. 3-hydroxyacyl-CoA dehydrogenase (3-oxooctanoyl-CoA), EC 1.1.1.35
   3-Oxooctanoyl-CoA + H+ + NADH <=> (S)-3-Hydroxyoctanoyl-CoA + NAD+  (cytosol)
   Genes: WP_067726550.1 or WP_067727207.1

26. 3-hydroxyacyl-CoA dehydrogenase (3-oxooctanoyl-CoA), EC 1.1.1.35
   (S)-3-Hydroxyoctanoyl-CoA + NAD+ => 3-Oxooctanoyl-CoA + H+ + NADH  (cytosol)
   Genes: WP_067726196.1 or WP_067729522.1

27. Acetyl-CoA C-acyltransferase (octanoyl-CoA) (r), EC 2.3.1.9
   Acetyl-CoA + Octanoyl-CoA (n-C8:0CoA) <=> 3-Oxodecanoyl-CoA + CoA  (cytosol)
   Genes: WP_067727137.1 or WP_067727208.1

28. 3-hydroxyacyl-CoA dehydrogenase (3-oxodecanoyl-CoA), EC 1.1.1.35
   3-Oxodecanoyl-CoA + H+ + NADH <=> (S)-3-Hydroxydecanoyl-CoA + NAD+  (cytosol)
   Genes: WP_067726550.1 or WP_067727207.1

29. 3-hydroxyacyl-CoA dehydratase (3-hydroxydecanoyl-CoA), EC 4.2.1.74
   (S)-3-Hydroxydecanoyl-CoA <=> Trans-Dec-2-enoyl-CoA + H2O  (cytosol)
   Genes: WP_067726147.1 or WP_067726190.1 or WP_067726204.1 or WP_067726521.1 or WP_067726547.1 or WP_067727240.1 or WP_067730332.1

30. Acyl-CoA dehydrogenase (decanoyl-CoA), EC 1.3.99.3
   Decanoyl-CoA (n-C10:0CoA) + FAD <=> Trans-Dec-2-enoyl-CoA + FADH2  (cytosol)
   Genes: WP_067726179.1 or WP_067726531.1

31. 3-hydroxyacyl-CoA dehydrogenase (3-oxodecanoyl-CoA), EC 1.1.1.35
   (S)-3-Hydroxydecanoyl-CoA + NAD+ => 3-Oxodecanoyl-CoA + H+ + NADH  (cytosol)
   Genes: WP_067726196.1 or WP_067729522.1

32. Acetyl-CoA C-acyltransferase (decanoyl-CoA) (r), EC 2.3.1.9
   3-Oxododecanoyl-CoA + CoA => Acetyl-CoA + Decanoyl-CoA (n-C10:0CoA)  (cytosol)
   Genes: WP_067727137.1

33. Acetyl-CoA C-acyltransferase (dodecanoyl-CoA) (r), EC 2.3.1.9
   Acetyl-CoA + Dodecanoyl-CoA (n-C12:0CoA) <=> 3-Oxotetradecanoyl-CoA + CoA  (cytosol)
   Genes: WP_067727137.1

34. 3-hydroxyacyl-CoA dehydrogenase (3-oxotetradecanoyl-CoA), EC 1.1.1.35
   3-Oxotetradecanoyl-CoA + H+ + NADH <=> (S)-3-Hydroxytetradecanoyl-CoA + NAD+  (cytosol)
   Genes: WP_067726550.1 or WP_067727207.1

35. 3-hydroxyacyl-CoA dehydrogenase (3-oxotetradecanoyl-CoA), EC 1.1.1.35
   (S)-3-Hydroxytetradecanoyl-CoA + NAD+ => 3-Oxotetradecanoyl-CoA + H+ + NADH  (cytosol)
   Genes: WP_067726196.1 or WP_067729522.1

36. Acetyl-CoA C-acyltransferase (tetradecanoyl-CoA) (r), EC 2.3.1.9
   Acetyl-CoA + Tetradecanoyl-CoA (n-C14:0CoA) <=> 3-Oxohexadecanoyl-CoA + CoA  (cytosol)
   Genes: WP_067727137.1 or WP_067727208.1

37. 3-hydroxyacyl-CoA dehydrogenase (3-oxohexadecanoyl-CoA), EC 1.1.1.35
   3-Oxohexadecanoyl-CoA + H+ + NADH <=> (S)-3-Hydroxyhexadecanoyl-CoA + NAD+  (cytosol)
   Genes: WP_067726550.1 or WP_067727207.1

38. 3-hydroxyacyl-CoA dehydrogenase (3-oxohexadecanoyl-CoA), EC 1.1.1.35
   (S)-3-Hydroxyhexadecanoyl-CoA + NAD+ => 3-Oxohexadecanoyl-CoA + H+ + NADH  (cytosol)
   Genes: WP_067726196.1 or WP_067729522.1

39. Acetyl-CoA acyltransferase (hexadecanoyl-CoA), (r)
   3-Oxooctadecanoyl-CoA + CoA <=> Acetyl-CoA + Palmitoyl-CoA (n-C16:0CoA)  (cytosol)
   Genes: WP_067727137.1

40. Acetyl-CoA carboxylase, EC 6.4.1.2
   Acetyl-CoA + ATP + Bicarbonate => ADP + H+ + Malonyl-CoA + Phosphate  (cytosol)
   Genes: (WP_067728151.1 and WP_067730330.1) or (WP_067725624.1 and WP_067728105.1 and WP_067728222.1 and WP_067730514.1 and WP_067730516.1)

41. Malonyl-CoA-ACP transacylase, EC 2.3.1.86
   Acyl carrier protein + Malonyl-CoA <=> CoA + Malonyl-[acyl-carrier protein]  (cytosol)

42. Beta-ketoacyl-ACP synthase, EC 2.3.1.86
   Acetyl-ACP + H+ + Malonyl-[acyl-carrier protein] => Acyl carrier protein + Acetoacetyl-ACP + CO2  (cytosol)
   Genes: WP_067725204.1 or WP_067728821.1

43. Acetyl-CoA ACP transacylase, EC 2.3.1.86
   Acyl carrier protein + Acetyl-CoA <=> Acetyl-ACP + CoA  (cytosol)
   Genes: WP_067725204.1 or WP_067728821.1

44. Beta-ketoacyl-ACP synthase (2), EC 2.3.1.180
   Acetyl-CoA + H+ + Malonyl-[acyl-carrier protein] => Acetoacetyl-ACP + CO2 + CoA  (cytosol)
   Genes: WP_067725204.1 or WP_067728821.1

45. Malonyl-ACP decarboxylase, EC 4.1.1.87
   H+ + Malonyl-[acyl-carrier protein] => Acetyl-ACP + CO2  (cytosol)
   Genes: WP_067725204.1 or WP_067728821.1

46. 3-hydroxyacyl-CoA dehydrogenase (3-oxododecanoyl-CoA), EC 1.1.1.35
   3-Oxododecanoyl-CoA + H+ + NADH <=> (S)-3-Hydroxydodecanoyl-CoA + NAD+  (cytosol)
   Genes: WP_067726550.1 or WP_067727207.1

47. 3-hydroxyacyl-CoA dehydrogenase (3-oxododecanoyl-CoA), EC 1.1.1.35
   (S)-3-Hydroxydodecanoyl-CoA + NAD+ => 3-Oxododecanoyl-CoA + H+ + NADH  (cytosol)
   Genes: WP_067726196.1 or WP_067729522.1

48. 3-hydroxyacyl-CoA dehydrogenase (3-oxooctadecanoyl-CoA), peroxisomal, EC 1.1.1.35
   3-Oxooctadecanoyl-CoA + H+ + NADH <=> (S)-3-Hydroxyoctadecanoyl-CoA + NAD+  (cytosol)
   Genes: WP_067726550.1

49. 3-hydroxyacyl-CoA dehydrogenase (3-oxooctadecanoyl-CoA), EC 1.1.1.35
   (S)-3-Hydroxyoctadecanoyl-CoA + NAD+ => 3-Oxooctadecanoyl-CoA + H+ + NADH  (cytosol)
   Genes: WP_067729522.1

Subsystem: Membrane Lipid Metabolism